One subsystem of AGORA2 Citrobacter amalonaticus FDAARGOS 122, a genome-scale metabolic model of Citrobacter amalonaticus FDAARGOS 122, version 2.01: 9 reactions and 8 genes.

1. Ferrochelatase, Cytosol
   Fe2+ + Protoporphyrin => 2 proton + Protoheme  (cytosol)
   Genes: Citrobacter_amalonaticus_FDAARGOS_122__.RAST.CDS.2943
   MetaNetX MNXR70157

2. Heme O synthase, EC 2.5.1.-
   Farnesyl diphosphate + Water + Protoheme => Heme O + Diphosphate  (cytosol)
   Genes: Citrobacter_amalonaticus_FDAARGOS_122__.RAST.CDS.2890
   MetaNetX MNXR83103

3. glutamate-1-semialdehyde aminotransferase, EC 5.4.3.8
   L-Glutamate 1-semialdehyde <=> 5-Amino-4-oxopentanoate  (cytosol)
   Genes: Citrobacter_amalonaticus_FDAARGOS_122__.RAST.CDS.2651
   MetaNetX MNXR2422

4. Porphobilinogen Synthase, EC 4.2.1.24
   2 5-Amino-4-oxopentanoate => 2 Water + proton + Porphobilinogen  (cytosol)
   Genes: Citrobacter_amalonaticus_FDAARGOS_122__.RAST.CDS.2814
   Rhea 24067; KEGG R00036; MetaNetX MNXR103095

5. Hydroxymethylbilane Synthase, EC 2.5.1.61, 4.3.1.8
   Water + 4 Porphobilinogen => Hydroxymethylbilane + 4 Ammonium  (cytosol)
   Genes: Citrobacter_amalonaticus_FDAARGOS_122__.RAST.CDS.1628
   Rhea 13188; KEGG R00084; MetaNetX MNXR100658

6. Uroporphyrinogen-Iii Synthase, EC 4.2.1.75
   Hydroxymethylbilane => Water + Uroporphyrinogen III  (cytosol)
   Genes: Citrobacter_amalonaticus_FDAARGOS_122__.RAST.CDS.1629
   KEGG R03165; MetaNetX MNXR105139

7. Uroporphyrinogen Decarboxylase (Uroporphyrinogen Iii), EC 4.1.1.37
   4 proton + Uroporphyrinogen III => 4 Carbon dioxide + Coproporphyrinogen III  (cytosol)
   Genes: Citrobacter_amalonaticus_FDAARGOS_122__.RAST.CDS.1419
   KEGG R03197; MetaNetX MNXR105140

8. Coproporphyrinogen Oxidase (O2 Required), EC 1.3.3.3
   Coproporphyrinogen III + 2 proton + O2 => 2 Carbon dioxide + 2 Water + Protoporphyrinogen IX  (cytosol)
   Genes: Citrobacter_amalonaticus_FDAARGOS_122__.RAST.CDS.454
   Rhea 18260; KEGG R03220; MetaNetX MNXR96880

9. uroporphyrinogen decarboxylase (uroporphyrinogen I), EC 4.1.1.37
   UroporphyrinogenI + 4 proton => 4 Carbon dioxide + Coproporphyrinogen I  (cytosol)
   Genes: Citrobacter_amalonaticus_FDAARGOS_122__.RAST.CDS.1419
   MetaNetX MNXR5289

Genes: Citrobacter_amalonaticus_FDAARGOS_122__.RAST.CDS.454, Citrobacter_amalonaticus_FDAARGOS_122__.RAST.CDS.2943, Citrobacter_amalonaticus_FDAARGOS_122__.RAST.CDS.2651, Citrobacter_amalonaticus_FDAARGOS_122__.RAST.CDS.2890, Citrobacter_amalonaticus_FDAARGOS_122__.RAST.CDS.1628, Citrobacter_amalonaticus_FDAARGOS_122__.RAST.CDS.2814, Citrobacter_amalonaticus_FDAARGOS_122__.RAST.CDS.1629, Citrobacter_amalonaticus_FDAARGOS_122__.RAST.CDS.1419

Subsystem: Heme synthesis